A KEGG organism pathway
Organism: Kitasatospora aureofaciens (Prokaryotes > Bacteria > Actinomycetota > Kitasatospora)
Derived from the reference map by orthology, which does not show that the pathway is active here.

## Reaction sequence 1
Step 1: Acetyl-CoA + Oxaloacetate <=> Citrate. Citrate + CoA <=> Acetyl-CoA + H2O + Oxaloacetate (R00351, EC 2.3.3.1). Catalysed by citrate synthase: B6264_09340, B6264_05285.
Step 2: Citrate <=> Isocitrate. Citrate <=> cis-Aconitate + H2O (R01325, EC 4.2.1.3). Catalysed by aconitate hydratase: B6264_17040. Then: Isocitrate <=> cis-Aconitate + H2O (R01900, EC 4.2.1.3). Catalysed by aconitate hydratase: B6264_17040. Alternatively: Citrate <=> Isocitrate (R01324, EC 4.2.1.3). Catalysed by aconitate hydratase: B6264_17040.
Step 3: Isocitrate => 2-Oxoglutarate. Isocitrate + NADP+ <=> Oxalosuccinate + NADPH + H+ (R01899, EC 1.1.1.42). Catalysed by isocitrate dehydrogenase: B6264_27925. Then: Oxalosuccinate <=> 2-Oxoglutarate + CO2 (R00268, EC 1.1.1.42). Catalysed by isocitrate dehydrogenase: B6264_27925. Alternatively: Isocitrate + NADP+ <=> 2-Oxoglutarate + CO2 + NADPH + H+ (R00267, EC 1.1.1.42). Catalysed by isocitrate dehydrogenase: B6264_27925.
Step 4: 2-Oxoglutarate + Enzyme N6-(lipoyl)lysine => [Dihydrolipoyllysine-residue succinyltransferase] S-succinyldihydrolipoyllysine. 2-Oxoglutarate + Thiamin diphosphate <=> 3-Carboxy-1-hydroxypropyl-ThPP + CO2 (R00621, EC 1.2.4.2). Catalysed by multifunctional 2-oxoglutarate metabolism enzyme: B6264_07230. Then: 3-Carboxy-1-hydroxypropyl-ThPP + Enzyme N6-(lipoyl)lysine <=> [Dihydrolipoyllysine-residue succinyltransferase] S-succinyldihydrolipoyllysine + Thiamin diphosphate (R03316, EC 1.2.4.2). Catalysed by multifunctional 2-oxoglutarate metabolism enzyme: B6264_07230. Alternatively: 2-Oxoglutarate + Enzyme N6-(lipoyl)lysine <=> [Dihydrolipoyllysine-residue succinyltransferase] S-succinyldihydrolipoyllysine + CO2 (R01700, EC 1.2.4.2). Catalysed by multifunctional 2-oxoglutarate metabolism enzyme: B6264_07230.
Step 5: [Dihydrolipoyllysine-residue succinyltransferase] S-succinyldihydrolipoyllysine <=> Succinyl-CoA + Enzyme N6-(dihydrolipoyl)lysine. Succinyl-CoA + Enzyme N6-(dihydrolipoyl)lysine <=> CoA + [Dihydrolipoyllysine-residue succinyltransferase] S-succinyldihydrolipoyllysine (R02570, EC 2.3.1.61). Catalysed by multifunctional 2-oxoglutarate metabolism enzyme: B6264_07230.
Step 6: Enzyme N6-(dihydrolipoyl)lysine <=> Enzyme N6-(lipoyl)lysine. Enzyme N6-(dihydrolipoyl)lysine + NAD+ <=> Enzyme N6-(lipoyl)lysine + NADH + H+ (R07618, EC 1.8.1.4). Catalysed by dihydrolipoyl dehydrogenase: B6264_29490, B6264_18795.
- Alternative to steps 4-5: 2-Oxoglutarate <=> Succinyl-CoA. 2 Reduced ferredoxin + Succinyl-CoA + CO2 + 2 H+ <=> 2 Oxidized ferredoxin + 2-Oxoglutarate + CoA (R01197, EC 1.2.7.11, 1.2.7.3). Catalysed by 2-oxoglutarate/2-oxoacid ferredoxin oxidoreductase subunit alpha: B6264_08965; 2-oxoglutarate/2-oxoacid ferredoxin oxidoreductase subunit beta: B6264_08960.
Step 7: Succinyl-CoA <=> Succinate. ATP + Succinate + CoA <=> ADP + Orthophosphate + Succinyl-CoA (R00405, EC 6.2.1.5). Catalysed by succinyl-CoA synthetase alpha subunit: B6264_14755; succinyl-CoA synthetase beta subunit: B6264_14750.
Step 8: Succinate <=> Fumarate. Quinone + Succinate <=> Hydroquinone + Fumarate (R02164, EC 1.3.5.1). Catalysed by succinate dehydrogenase flavoprotein subunit: B6264_14865; succinate dehydrogenase iron-sulfur subunit: B6264_14860; succinate dehydrogenase cytochrome b subunit: B6264_14875; succinate dehydrogenase membrane anchor subunit: B6264_14870.
Step 9: Fumarate <=> (S)-Malate. (S)-Malate <=> Fumarate + H2O (R01082, EC 4.2.1.2). Catalysed by fumarate hydratase, class I: B6264_08145; fumarate hydratase, class II: aspA (B6264_01820).
Step 10: (S)-Malate <=> Oxaloacetate. (S)-Malate + NAD+ <=> Oxaloacetate + NADH + H+ (R00342, EC 1.1.1.37). Catalysed by malate dehydrogenase: B6264_14800.

## Reaction sequence 2
Step 1: Pyruvate + Thiamin diphosphate => 2-(alpha-Hydroxyethyl)thiamine diphosphate. Pyruvate + Thiamin diphosphate <=> 2-(alpha-Hydroxyethyl)thiamine diphosphate + CO2 (R00014, EC 1.2.4.1). Catalysed by pyruvate dehydrogenase E1 component: B6264_17880.
Step 2: 2-(alpha-Hydroxyethyl)thiamine diphosphate + Enzyme N6-(lipoyl)lysine <=> [Dihydrolipoyllysine-residue acetyltransferase] S-acetyldihydrolipoyllysine + Thiamin diphosphate (R03270, EC 1.2.4.1). Catalysed by pyruvate dehydrogenase E1 component: B6264_17880.
Step 3: [Dihydrolipoyllysine-residue acetyltransferase] S-acetyldihydrolipoyllysine <=> Acetyl-CoA + Enzyme N6-(dihydrolipoyl)lysine. Acetyl-CoA + Enzyme N6-(dihydrolipoyl)lysine <=> CoA + [Dihydrolipoyllysine-residue acetyltransferase] S-acetyldihydrolipoyllysine (R02569, EC 2.3.1.12). Catalysed by pyruvate dehydrogenase E2 component (dihydrolipoyllysine-residue acetyltransferase): B6264_18790.
- Alternative to steps 1-3: Pyruvate => Acetyl-CoA. Pyruvate + CoA + NAD+ <=> Acetyl-CoA + CO2 + NADH + H+ (R00209, EC 1.2.1.104). Catalysed by pyruvate dehydrogenase E1 component: B6264_17880; dihydrolipoyl dehydrogenase: B6264_29490, B6264_18795; pyruvate dehydrogenase E2 component (dihydrolipoyllysine-residue acetyltransferase): B6264_18790. Alternatively: 2 Reduced ferredoxin + Acetyl-CoA + CO2 + 2 H+ <=> 2 Oxidized ferredoxin + Pyruvate + CoA (R01196, EC 1.2.7.11). Catalysed by 2-oxoglutarate/2-oxoacid ferredoxin oxidoreductase subunit alpha: B6264_08965; 2-oxoglutarate/2-oxoacid ferredoxin oxidoreductase subunit beta: B6264_08960.
Step 4: Enzyme N6-(dihydrolipoyl)lysine <=> Enzyme N6-(lipoyl)lysine. Reaction R07618 (B6264_29490, B6264_18795), as in step 6 of reaction sequence 1.

## Further reactions
- Oxaloacetate => Phosphoenolpyruvate. GTP + Oxaloacetate <=> GDP + Phosphoenolpyruvate + CO2 (R00431, EC 4.1.1.32). Catalysed by phosphoenolpyruvate carboxykinase (GTP): B6264_08250.
- Oxaloacetate => Phosphoenolpyruvate. ITP + Oxaloacetate <=> IDP + Phosphoenolpyruvate + CO2 (R00726, EC 4.1.1.32). Catalysed by phosphoenolpyruvate carboxykinase (GTP): B6264_08250.

Name of this pathway: Citrate cycle (TCA cycle) - Kitasatospora aureofaciens
KEGG pathway kau00020
Class: Metabolism > Carbohydrate metabolism

The citrate cycle (TCA cycle, Krebs cycle) is an important aerobic pathway for the final steps of the oxidation of carbohydrates and fatty acids. The cycle starts with acetyl-CoA, the activated form of acetate, derived from glycolysis and pyruvate oxidation for carbohydrates and from beta oxidation of fatty acids. The two-carbon acetyl group in acetyl-CoA is transferred to the four-carbon compound of oxaloacetate to form the six-carbon compound of citrate. In a series of reactions two carbons in citrate are oxidized to CO2 and the reaction pathway supplies NADH for use in the oxidative phosphorylation and other metabolic processes. The pathway also supplies important precursor metabolites including 2-oxoglutarate. At the end of the cycle the remaining four-carbon part is transformed back to oxaloacetate. According to the genome sequence data, many organisms seem to lack genes for the full cycle, but contain genes for specific segments.

## Modules complete in this genome
- Citrate cycle, first carbon oxidation, oxaloacetate => 2-oxoglutarate (M00010)
- Citrate cycle, second carbon oxidation, 2-oxoglutarate => oxaloacetate (M00011)
- Gluconeogenesis, oxaloacetate => fructose-6P (M00003)
- Citrate cycle (TCA cycle, Krebs cycle) (M00009)
- Pyruvate oxidation, pyruvate => acetyl-CoA (M00307)
